A KEGG organism pathway
Organism: Actinomadura welshii (Prokaryotes > Bacteria > Actinomycetota > Actinomadura)
Derived from the reference map by orthology, which does not show that the pathway is active here.

## Reactions
  Acetyl phosphate <=> Acetate. ATP + Acetate <=> ADP + Acetyl phosphate (R00315, EC 2.7.2.1). Catalysed by acetate kinase: ACN3XK_11005, ACN3XK_11375.
  L-Glutamate => 2-Oxoglutarate. L-Glutamate + NAD+ + H2O <=> 2-Oxoglutarate + Ammonia + NADH + H+ (R00243, EC 1.4.1.2). Catalysed by glutamate dehydrogenase: ACN3XK_09795, ACN3XK_10550.
  Taurine => 5-L-Glutamyl-taurine. (5-L-Glutamyl)-peptide + Taurine <=> Peptide + 5-L-Glutamyl-taurine (R01687, EC 2.3.2.2). Catalysed by gamma-glutamyltranspeptidase / glutathione hydrolase: ggt (ACN3XK_41500), ggt (ACN3XK_43165), ACN3XK_73930.

The pathway described above: Taurine and hypotaurine metabolism - Actinomadura welshii
KEGG pathway aws00430
Class: Metabolism > Metabolism of other amino acids
